UMP biosynthesis via salvage pathway in Kribbella albertanoniae

Class: Pyrimidine metabolism. Proteins placed by automatic annotation (unreviewed entries).

Sub-pathway: UMP from uracil
Step 1 of 1: uracil phosphoribosyltransferase (EC 2.4.2.9). Genes: upp (E1261_21910, A0A4R4PWA2)
  UMP + diphosphate = 5-phospho-alpha-D-ribose 1-diphosphate + uracil [RHEA:13017]
